Protein biosynthesis > organelle machinery > mitochondrial ribosome > large ribosomal subunit proteome > component mtRPL11
Ananas comosus, MapMan bin assignment (PLAZA 5.0)

Identifier: 17.7.1.1.11
Parent bin: Protein biosynthesis > organelle machinery > mitochondrial ribosome > large ribosomal subunit proteome

Genes assigned to this bin (1):
- LOC109714746 (54S ribosomal protein L19, mitochondrial)
